# Carbohydrate metabolism > nucleotide sugar biosynthesis > GDP-D-mannose biosynthesis > GDP-D-mannose pyrophosphohydrolase (NUDT9)

Organism: Beta vulgaris subsp. vulgaris
Source: MapMan bin assignment (MapMan store resource 534)

Genes assigned to this bin (1):
- bv7_174750_fptk

Identifier: 3.13.1.3
Parent bin: Carbohydrate metabolism > nucleotide sugar biosynthesis > GDP-D-mannose biosynthesis
